Membrane Metabolism in Halomonas halocynthiae DSM 14573
Subsystem of EMBL GEMs Halomonas halocynthiae DSM 14573, a genome-scale metabolic model of Halomonas halocynthiae DSM 14573. It holds 10 reactions and 1 gene.
The model file names no subsystems; reactions are grouped by the subsystem or pathway that their identifiers have in BiGG, VMH, KEGG or MetaCyc, so a group may be only a fragment of its pathway.

1. FASm220
   3 H+ + (S)-Methylmalonyl-CoA + 2 Nicotinamide adenine dinucleotide phosphate - reduced + Arachidic acid → CO2 + Coenzyme A + H2O + 2 Nicotinamide adenine dinucleotide phosphate + Methyl behenic acid  (cytosol)
   Genes: WP_027967632.1

2. FASm240
   3 H+ + (S)-Methylmalonyl-CoA + 2 Nicotinamide adenine dinucleotide phosphate - reduced + Methyl behenic acid → CO2 + Coenzyme A + H2O + 2 Nicotinamide adenine dinucleotide phosphate + Dimethyl lignoceric acid  (cytosol)
   Genes: WP_027967632.1

3. FASm260
   3 H+ + (S)-Methylmalonyl-CoA + 2 Nicotinamide adenine dinucleotide phosphate - reduced + Dimethyl lignoceric acid → CO2 + Coenzyme A + H2O + 2 Nicotinamide adenine dinucleotide phosphate + Tri-methyl hexacosanoate  (cytosol)
   Genes: WP_027967632.1

4. FASm280
   3 H+ + (S)-Methylmalonyl-CoA + 2 Nicotinamide adenine dinucleotide phosphate - reduced + Tri-methyl hexacosanoate → CO2 + Coenzyme A + H2O + 2 Nicotinamide adenine dinucleotide phosphate + Tetra-methyl octacosanoate  (cytosol)
   Genes: WP_027967632.1

5. PDIMAS
   2 H+ + 2 Tetra-methyl octacosanoate + Phthiocerol A → 2 H2O + Phthiocerol dimycocerosate A (Mtb)  (cytosol)

6. GGLUCT2
   5 L Glutamyl L alanine → L-Alanine + 5-Oxoproline  (cytosol)

7. PREPTHS
   14 H+ + 2 Malonyl-CoA + 2 (S)-Methylmalonyl-CoA + 10 Nicotinamide adenine dinucleotide phosphate - reduced + Eicosanoyl-ACP (n-C20:0) → 2 CO2 + 4 Coenzyme A + 5 H2O + 10 Nicotinamide adenine dinucleotide phosphate + Phthiocerol precursor bound ACP  (cytosol)

8. PREPHACPH
   H2O + Phthiocerol precursor bound ACP → Acyl carrier protein + H+ + Phthiocerol precursor  (cytosol)

9. PHTHDLS
   H+ + Phthiocerol precursor → CO2 + Phthiodolone  (cytosol)

10. PHTHS
   S-Adenosyl-L-methionine + Nicotinamide adenine dinucleotide phosphate - reduced + Phthiodolone → S-Adenosyl-L-homocysteine + Nicotinamide adenine dinucleotide phosphate + Phthiocerol A  (cytosol)